One subsystem of KBase model GCF_000306725.1, a genome-scale metabolic model of Methanolobus psychrophilus R15: 5 reactions and 1 gene.
The model file names no subsystems; reactions are grouped by the subsystem or pathway that their identifiers have in BiGG, VMH, KEGG or MetaCyc, so a group may be only a fragment of its pathway.

1. rxn03012, EC 3.5.99.-
   L-2-Amino-6-oxopimelate => H2O + H+ + tetrahydrodipicolinate  (cytosol)

2. meso-2,6-diaminoheptanedioate carboxy-lyase (L-lysine-forming), EC 4.1.1.20
   H+ + meso-2,6-Diaminopimelate => CO2 + L-Lysine  (cytosol)
   Genes: MPSY_RS00345

3. UDP-N-acetylmuramoyl-L-alanyl-D-glutamate:(L)-meso-2,6-diaminoheptanedioate gamma-ligase (ADP-forming), EC 6.3.2.13
   ATP + meso-2,6-Diaminopimelate + UDP-N-acetylmuramoyl-L-alanyl-D-glutamate => ADP + Phosphate + H+ + UDP-N-acetylmuramoyl-L-alanyl-D-gamma-glutamyl-meso-2-6-diaminopimelate  (cytosol)

4. UDP-N-acetylmuramoyl-L-alanyl-D-glutamyl-meso-2,6-diaminoheptanedioate:D-alanyl-D-alanine ligase(ADP-forming), EC 6.3.2.10, 6.3.2.15
   ATP + Ala-Ala + UDP-N-acetylmuramoyl-L-alanyl-D-gamma-glutamyl-meso-2-6-diaminopimelate => ADP + Phosphate + H+ + UDP-N-acetylmuramoyl-L-alanyl-D-glutamyl-6-carboxy-L-lysyl-D-alanyl- D-alanine  (cytosol)

5. 2,3,4,5-Tetrahydrodipicolinate:NADP+ oxidoreductase, EC 1.3.1.26
   NADPH + H+ + Dihydrodipicolinate => NADP + tetrahydrodipicolinate  (cytosol)

Subsystem: Lysine biosynthesis